Coenzyme F0 biosynthesis in Micromonospora echinaurantiaca

Class: Cofactor biosynthesis. Proteins placed by automatic annotation (unreviewed entries).

Member: 5-amino-6-(D-ribitylamino)uracil--L-tyrosine 4-hydroxyphenyl transferase (EC 2.5.1.147); 7,8-didemethyl-8-hydroxy-5-deazariboflavin synthase (EC 4.3.1.32). Genes: GA0070609_4939 (A0A1C5JU72)
  5-amino-6-(D-ribitylamino)uracil + L-tyrosine + S-adenosyl-L-methionine = 5-amino-5-(4-hydroxybenzyl)-6-(D-ribitylimino)-5,6-dihydrouracil + 2-iminoacetate + 5'-deoxyadenosine + L-methionine + H(+) [RHEA:55200]
  5-amino-5-(4-hydroxybenzyl)-6-(D-ribitylimino)-5,6-dihydrouracil + S-adenosyl-L-methionine = 7,8-didemethyl-8-hydroxy-5-deazariboflavin + 5'-deoxyadenosine + L-methionine + NH4(+) + H(+) [RHEA:55204]
